TRNA-queuosine biosynthesis in Spiribacter salilacus

Class: tRNA modification. Proteins placed by automatic annotation (unreviewed entries).

Member: tRNA-guanosine(34) preQ1 transglycosylase (EC 2.4.2.29). Genes: tgt (GH984_02250, A0A6N7QNB4)
  7-aminomethyl-7-carbaguanine + guanosine(34) in tRNA = 7-aminomethyl-7-carbaguanosine(34) in tRNA + guanine [RHEA:24104]
Member: S-adenosylmethionine:tRNA ribosyltransferase-isomerase (EC 2.4.99.17). Genes: queA (GH984_02255, A0A6N7QQ72)
  7-aminomethyl-7-carbaguanosine(34) in tRNA + S-adenosyl-L-methionine = epoxyqueuosine(34) in tRNA + adenine + L-methionine + 2 H(+) [RHEA:32155]
Member: epoxyqueuosine reductase (EC 1.17.99.6). Genes: queG (GH984_03625, A0A6N7QMU7)
  epoxyqueuosine(34) in tRNA + AH2 = queuosine(34) in tRNA + A + H2O [RHEA:32159]
